Organism: Gossypium schwendimanii. Proteins placed by automatic annotation (unreviewed entries).

Sub-pathway: 7,8-dihydroneopterin triphosphate from GTP
Step 1 of 1: GTP cyclohydrolase I (EC 3.5.4.16). Genes: Goshw_008830 (A0A7J9KKD1)
  GTP + H2O = 7,8-dihydroneopterin 3'-triphosphate + formate + H(+) [RHEA:17473]

Pathway: 7,8-dihydroneopterin triphosphate biosynthesis (cofactor biosynthesis) in Gossypium schwendimanii.
